One subsystem of EMBL GEMs Runella limosa DSM 17973, a genome-scale metabolic model of Runella limosa DSM 17973: 5 reactions and 5 genes.
The model file names no subsystems; reactions are grouped by the subsystem or pathway that their identifiers have in BiGG, VMH, KEGG or MetaCyc, so a group may be only a fragment of its pathway.

- Acetate + ATP + CoA => Acetyl-CoA + AMP + Diphosphate in the cytosol. Acetyl-CoA synthetase (EC 6.2.1.1), encoded by WP_028522179.1 or WP_051398152.1.
- Ethanol + NAD+ <=> Acetaldehyde + H+ + NADH in the cytosol. Alcohol dehydrogenase (ethanol) (EC 1.1.1.71), encoded by WP_028521777.1 or WP_028522315.1.
- Acetol + H+ + NADPH => (S)-Propane-1,2-diol + NADP+ in the cytosol. Aldose reductase (acetol), no gene assigned.
- Reduced glutathione + D-Lactaldehyde + NAD+ <=> H+ + (R)-S-Lactoylglutathione + NADH in the cytosol. D-Lactaldehyde NAD+ oxidoreductase (glutathione-formylating), encoded by WP_028521777.1.
- D-Lactate + NAD+ <=> H+ + NADH + Pyruvate in the cytosol. D-lactate dehydrogenase (EC 1.1.1.28), encoded by WP_028524783.1.

Genes: WP_028522179.1, WP_051398152.1, WP_028521777.1, WP_028522315.1, WP_028524783.1

Subsystem: Pyruvate metabolism